Thiamine diphosphate biosynthesis in Lachnoanaerobaculum saburreum F0468

Class: Cofactor biosynthesis. Proteins placed by automatic annotation (unreviewed entries).

Sub-pathway: 4-methyl-5-(2-phosphoethyl)-thiazole from 5-(2-hydroxyethyl)-4-methylthiazole
Step 1 of 1: hydroxyethylthiazole kinase (EC 2.7.1.50). Genes: thiM (HMPREF9970_1967, I0RAS9)
  5-(2-hydroxyethyl)-4-methylthiazole + ATP = 4-methyl-5-(2-phosphooxyethyl)-thiazole + ADP + H(+) [RHEA:24212]

Sub-pathway: thiamine phosphate from 4-amino-2-methyl-5-diphosphomethylpyrimidine and 4-methyl-5-(2-phosphoethyl)-thiazole
Step 1 of 1: thiamine phosphate synthase (EC 2.5.1.3). Genes: thiE (HMPREF9970_1968, I0RAT8)
  4-methyl-5-(2-phosphooxyethyl)-thiazole + 4-amino-2-methyl-5-(diphosphooxymethyl)pyrimidine + H(+) = thiamine phosphate + diphosphate [RHEA:22328]
  2-[(2R,5Z)-2-carboxy-4-methylthiazol-5(2H)-ylidene]ethyl phosphate + 4-amino-2-methyl-5-(diphosphooxymethyl)pyrimidine + 2 H(+) = thiamine phosphate + CO2 + diphosphate [RHEA:47844]
  2-(2-carboxy-4-methylthiazol-5-yl)ethyl phosphate + 4-amino-2-methyl-5-(diphosphooxymethyl)pyrimidine + 2 H(+) = thiamine phosphate + CO2 + diphosphate [RHEA:47848]

Not placed at a step:
Member: tRNA uracil 4-sulfurtransferase (EC 2.8.1.4). Genes: thiI (HMPREF9970_2425, I0R8N3)
  [ThiI sulfur-carrier protein]-S-sulfanyl-L-cysteine + a uridine in tRNA + 2 reduced [2Fe-2S]-[ferredoxin] + ATP + H(+) = [ThiI sulfur-carrier protein]-L-cysteine + a 4-thiouridine in tRNA + 2 oxidized [2Fe-2S]-[ferredoxin] + AMP + diphosphate [RHEA:24176]
  [ThiS sulfur-carrier protein]-C-terminal Gly-Gly-AMP + S-sulfanyl-L-cysteinyl-[cysteine desulfurase] + AH2 = [ThiS sulfur-carrier protein]-C-terminal-Gly-aminoethanethioate + L-cysteinyl-[cysteine desulfurase] + A + AMP + 2 H(+) [RHEA:43340]
